A KEGG organism pathway
Organism: Haliotis rufescens (red abalone) (Eukaryotes > Animals > other Protostomes > Mollusks)
Projected from a reference pathway through KEGG orthologs, so not all of it need apply to this organism.

[Interactions and regulation (reference wiring, genes placed by orthology)]
124111359 [TGFBR1] phosphorylates 124117203 [SMAD3].
The complex of 124147359 [SH3KBP1] + 124147109 [SH3GL]/124149063 [SH3GLB1] + 124116549 [CBL] binds 124149536 [EGFR]/124139370 [FGFR3]/124121513 [FGFR4].
The complex of 124151745 [EPN] + 124114516 [EPS15] binds 124149536 [EGFR]/124139370 [FGFR3]/124121513 [FGFR4].
124116549 [CBL] group (124116549 [CBL], 124118918 [NEDD4], 124110829 [TRAF6], 124115067 [TRAF6], 124149865 [RNF41], 124153097 [SMURF], 124113023 [WWP1]) ubiquitinates 124149536 [EGFR]/124139370 [FGFR3]/124121513 [FGFR4].
124138300 [LDLRAP1] binds 124128812 [LDLR].
124114468 [SRC]/124114472 [SRC]/124114474 [SRC] phosphorylates 124136391 [CAV1] group (124136391 [CAV1], 124136272 [CAV3], 124136274 [CAV3], 124136276 [CAV3]).
124127126 [VPS45] binds 124113596 [RBSN]/124145865 [RBSN]/124150060 [RBSN].
124113596 [RBSN]/124145865 [RBSN]/124150060 [RBSN] binds 124132392 [EHD1].
124132392 [EHD1] binds 124142879 [RAB11FIP1_2_5].
124142879 [RAB11FIP1_2_5] binds 124115129 [RAB11B]/124131216 [RAB11B].
124114169 [CHMP5] binds 124111155 [VPS4]/124112497 [VPS4]/124137552 [VPS4].
124111155 [VPS4]/124112497 [VPS4]/124137552 [VPS4] binds 124116412 [VTA1].
124121161 [CHMP7] binds 124142530 [CHMP4A_B]/124142532 [CHMP4A_B].
124142530 [CHMP4A_B]/124142532 [CHMP4A_B] binds 124135798 [PDCD6IP].
124126384 [CHMP1]/124148285 [CHMP1] binds the complex of 124111155 [VPS4]/124112497 [VPS4]/124137552 [VPS4] + 124116412 [VTA1] and 124116642 [CHMP2A]/124124702 [CHMP2B].
124132774 [HGS] binds 124112156 [STAM]/124143779 [STAM].
124115986 [FAM125] binds 124135798 [PDCD6IP].

[Genes]
124115432: phosphatidylinositol 4-phosphate 5-kinase type-1 alpha-like isoform X1 [K00889; EC 2.7.1.68]
124134938: beta-adrenergic receptor kinase 2-like [K00910; EC 2.7.11.15]
124140313: phospholipase D1-like isoform X1 [K01115; EC 3.1.4.4]
124112328: dynamin-1-like isoform X1 [K01528; EC 3.6.5.5]
124110829: TNF receptor-associated factor 6-like isoform X1 [K03175; EC 2.3.2.27]
124115067: TNF receptor-associated factor 6-like isoform X1 [K03175; EC 2.3.2.27]
124114740: heat shock cognate 71 kDa protein [K03283]
124117489: heat shock 70 kDa protein cognate 4-like [K03283]
124120723: heat shock protein 70 A2-like [K03283]
124133685: major heat shock 70 kDa protein Ab-like [K03283]
124142898: heat shock protein 70 B2 [K03283]
124121196: partitioning defective protein 3 [K04237]
124149536: epidermal growth factor receptor-like isoform X1 [K04361; EC 2.7.10.1]
124126469: cdc42 homolog [K04393]
124128297: cdc42 homolog isoform X1 [K04393]
124135930: rho-related protein racF2-like [K04393]
124140660: cell division control protein 42-like [K04393]
124140662: cdc42 homolog [K04393]
124140663: cell division control protein 42 homolog [K04393]
124144403: cdc42 homolog [K04393]
124144405: cdc42 homolog [K04393]
124144435: cdc42 homolog [K04393]
124152460: cell division control protein 42 homolog [K04393]
125384225: cdc42 homolog [K04393]
124144052: arrestin red cell-like isoform X1 [K04439]
124124705: ras-like GTP-binding protein rhoA [K04513]
124124706: ras-like GTP-binding protein rhoA [K04513]
124124711: ras-like GTP-binding protein rhoA [K04513]
124134563: ras-like GTP-binding protein RHO [K04513]
124134572: ras-like GTP-binding protein Rho1 [K04513]
124134625: transforming protein RhoA-like [K04513]
124134632: transforming protein RhoA-like [K04513]
124134639: transforming protein RhoA-like [K04513]
124136692: rho-related GTP-binding protein RhoC-like [K04513]
125380997: ras-like GTP-binding protein RHO isoform X1 [K04513]
124147654: clathrin light chain B-like isoform X2 [K04645]
124137795: clathrin heavy chain 1 isoform X1 [K04646]
124111359: TGF-beta receptor type-1-like [K04674; EC 2.7.11.30]
124153097: E3 ubiquitin-protein ligase SMURF2-like isoform X1 [K04678; EC 2.3.2.26]
124142222: MAD, mothers against decapentaplegic interacting protein [K04679]
124112156: uncharacterized protein LOC124112156 [K04705]
124143779: signal transducing adapter molecule 1-like isoform X1 [K04705]
124116549: E3 ubiquitin-protein ligase CBL-B-like isoform X1 [K04707; EC 2.3.2.27]
124139370: fibroblast growth factor receptor 2-like isoform X1 [K05094; EC 2.7.10.1]
124121513: epidermal growth factor receptor-like [K05095; EC 2.7.10.1]
124113023: E3 ubiquitin-protein ligase Su(dx)-like [K05633; EC 2.3.2.26]
124114468: tyrosine-protein kinase SRK2-like [K05704; EC 2.7.10.2]
124114472: proto-oncogene tyrosine-protein kinase Src-like [K05704; EC 2.7.10.2]
124114474: tyrosine-protein kinase STK-like [K05704; EC 2.7.10.2]
124145627: actin-related protein 2/3 complex subunit 5-B-like [K05754]
124151830: actin-related protein 2/3 complex subunit 4 [K05755]
124135221: actin-related protein 2/3 complex subunit 3-A-like [K05756]
124110836: actin-related protein 2/3 complex subunit 1A-B-like isoform X1 [K05757]
124135049: actin-related protein 2/3 complex subunit 2-like [K05758]
124124326: protein kinase C iota type-like isoform X1 [K06069; EC 2.7.11.13]
124142519: partitioning defective 6 homolog beta-like [K06093]
124136391: caveolin-1-like [K06278]
124112441: cation-independent mannose-6-phosphate receptor-like isoform X1 [K06564]
124132011: ras-related protein Rab-35-like [K07876]
124134696: ras-related protein Rab-5C-like [K07888, K07889]
124134697: ras-related protein Rab-5B-like isoform X1 [K07888]
124134698: GTP-binding protein ryh1-like [K07888]
124134700: ras-related protein RABF1-like [K07889]
124133456: ras-related protein Rab-22A-like [K07891]
124144231: ras-related protein Rab-7a [K07897; EC 3.6.5.2]
124152695: ras-related protein Rab-8B-like isoform X1 [K07901]
124111783: ras-related protein Rab-10-like [K07903]
124115129: ras-related protein Rab-11B isoform X1 [K07905]
124131216: ras-related protein rab-11.1-like [K07905]
124110911: ADP-ribosylation factor 2 [K07937]
124120003: ADP-ribosylation factor 3-like [K07937]
124123125: uncharacterized protein LOC124123125 [K07937]
124134900: ADP-ribosylation factor 1-like [K07937]
124141211: ADP-ribosylation factor-like [K07937]
124141212: ADP-ribosylation factor 1-like [K07937]
124141272: ADP-ribosylation factor-like [K07937]
124146748: ADP-ribosylation factor 2-like [K07937]
124120674: ADP-ribosylation factor 4-like [K07939]
124116849: ADP-ribosylation factor 6 [K07941]
124146082: G protein-coupled receptor kinase 5-like [K08291; EC 2.7.11.16]
124133782: F-actin-capping protein subunit alpha-like isoform X1 [K10364]
124124333: F-actin-capping protein subunit beta [K10365]
124141574: kinesin heavy chain-like isoform X2 [K10396; EC 5.6.1.3]
124118918: E3 ubiquitin-protein ligase NEDD4-like isoform X1 [K10591; EC 2.3.2.26]
124147109: endophilin-A3-like isoform X1 [K11247]
124149063: endophilin-B1-like isoform X2 [K11248]
124122883: AP-2 complex subunit alpha-2-like [K11824]
124132268: AP-2 complex subunit mu [K11826]
124131839: AP-2 complex subunit sigma [K11827]
124127405: ubiquitin carboxyl-terminal hydrolase 8-like [K11839; EC 3.4.19.12]
124150851: STAM-binding protein-like A [K11866; EC 3.4.19.12]
124149865: E3 ubiquitin-protein ligase NRDP1-like [K11981; EC 2.3.2.27]
124132774: hepatocyte growth factor-regulated tyrosine kinase substrate-like isoform X1 [K12182]
124115686: tumor susceptibility gene 101 protein-like [K12183]
124149432: vacuolar protein sorting-associated protein 28 homolog [K12184]
124139597: vacuolar protein sorting-associated protein 37A-like [K12185]
124140238: vacuolar protein sorting-associated protein 37B-like [K12185]
124115986: multivesicular body subunit 12B-like [K12186]
124121255: vacuolar-sorting protein SNF8-like [K12188]
124121616: vacuolar protein-sorting-associated protein 25-like [K12189]
124111249: vacuolar protein-sorting-associated protein 36-like [K12190]
124116642: charged multivesicular body protein 2a-like [K12191]
124124702: charged multivesicular body protein 2b-like [K12192]
124142530: charged multivesicular body protein 4c-like [K12194]
124142532: charged multivesicular body protein 4b-like [K12194]
124132554: charged multivesicular body protein 6-B-like [K12195]
124111155: vacuolar protein sorting-associated protein 4-like isoform X1 [K12196]
124112497: vacuolar protein sorting-associated protein 4-like isoform X2 [K12196]
124137552: vacuolar protein sorting-associated protein 4A-like [K12196]
124126384: charged multivesicular body protein 1b-like [K12197]
124148285: charged multivesicular body protein 1a-like [K12197]
124114169: charged multivesicular body protein 5-like [K12198]
124116412: vacuolar protein sorting-associated protein VTA1 homolog [K12199]
124135798: programmed cell death 6-interacting protein-like isoform X1 [K12200]
124147359: SH3 domain-containing kinase-binding protein 1-like isoform X1 [K12470]
124151745: epsin-2-like isoform X1 [K12471]
124114516: epidermal growth factor receptor substrate 15-like 1 isoform X1 [K12472]
124128812: low-density lipoprotein receptor-related protein 4-like isoform X1 [K12473]
124138300: low density lipoprotein receptor adapter protein 1-like [K12474]
124135472: early endosome antigen 1-like isoform X1 [K12478]
124127126: vacuolar protein sorting-associated protein 45-like isoform X1 [K12479]
124147759: rab GTPase-binding effector protein 1-like isoform X1 [K12480]
124113596: uncharacterized protein LOC124113596 [K12481]
124145865: rabenosyn-5-like [K12481]
124150060: vacuolar segregation protein PEP7-like isoform X1 [K12481]
124142257: RUN and FYVE domain-containing protein 2-like isoform X1 [K12482]
124132392: EH domain-containing protein 3-like [K12483]
124142879: rab11 family-interacting protein 1-like isoform X1 [K12484]
124118187: rab11 family-interacting protein 4B-like isoform X5 [K12485]
124141612: stromal membrane-associated protein 1-like isoform X1 [K12486]
124122732: ARF GTPase-activating protein GIT2-like isoform X1 [K12487]
124139697: arf-GAP with SH3 domain, ANK repeat and PH domain-containing protein 2-like isoform X1 [K12488]
124137729: arf-GAP with coiled-coil, ANK repeat and PH domain-containing protein 2-like isoform X1 [K12489]
124135804: arf-GAP with GTPase, ANK repeat and PH domain-containing protein 1-like isoform X1 [K12491]
124114200: ADP-ribosylation factor GTPase-activating protein 1-like isoform X1 [K12492]
124140040: ADP-ribosylation factor GTPase-activating protein 2-like isoform X1 [K12493]
124137927: PH and SEC7 domain-containing protein 4-like [K12494]
124146118: IQ motif and SEC7 domain-containing protein 1-like isoform X1 [K12495]
124151821: myc box-dependent-interacting protein 1-like isoform X1 [K12562]
124136272: caveolin-1-like [K12959]
124136274: caveolin-3-like [K12959]
124136276: caveolin-3-like [K12959]
124134420: folate receptor gamma-like [K13649]
124144780: phosphatidylinositol 4-phosphate 5-kinase-like protein 1 [K13712; EC 2.7.1.68]
124121161: charged multivesicular body protein 7-like isoform X1 [K15053]
124116156: actin-related protein 2-B [K17260]
124122516: sorting nexin-2-like isoform X1 [K17917]
124141423: sorting nexin-12-like [K17918]
124135821: sorting nexin-4-like [K17919]
124115644: sorting nexin-32-like [K17920]
124140650: sorting nexin-6-like [K17920]
124137455: arf-GAP with Rho-GAP domain, ANK repeat and PH domain-containing protein 1-like isoform X1 [K18440]
124138273: cytohesin-1-like isoform X1 [K18441]
124113731: brefeldin A-inhibited guanine nucleotide-exchange protein 1-like isoform X1 [K18442]
124132831: Golgi-specific brefeldin A-resistance guanine nucleotide exchange factor 1-like isoform X1 [K18443]
124117367: WASH complex subunit 1-like [K18461]
124139735: WASH complex subunit 2A-like isoform X1 [K18462]
124110382: WASH complex subunit 3-like [K18463]
124133190: WASH complex subunit 5-like [K18464]
124128477: WASH complex subunit 4-like isoform X1 [K18465]
124145809: vacuolar protein sorting-associated protein 26B-like isoform X1 [K18466]
124142094: vacuolar protein sorting-associated protein 29 isoform X1 [K18467]
124148422: vacuolar protein sorting-associated protein 35-like [K18468]
124119868: actin-related protein 3-A [K18584]
124134392: spartin [K19366]
124117494: protrudin [K19368]
124131046: WAS/WASL-interacting protein family member 1-like isoform X1 [K19475]
124140333: vacuolar protein sorting-associated protein IST1 [K19476]
124117203: mothers against decapentaplegic homolog 3 [K23605]
124121397: neural Wiskott-Aldrich syndrome protein-like [K23612]

This pathway is Endocytosis - Haliotis rufescens (red abalone).
KEGG pathway hrf04144
Class: Cellular Processes > Transport and catabolism
